Thiamine diphosphate biosynthesis in Cupriavidus pauculus

Class: Cofactor biosynthesis. Proteins placed by automatic annotation (unreviewed entries).

Sub-pathway: thiamine diphosphate from thiamine phosphate
Step 1 of 1: thiamine-phosphate kinase (EC 2.7.4.16). Genes: thiL (CYJ10_06485, A0A2N5CHJ8), thiL (EHF44_08125, A0A3G8H4H3), thiL (FOB72_00325, A0A5P2GZ74)
  thiamine phosphate + ATP = thiamine diphosphate + ADP [RHEA:15913]

Not placed at a step:
Member: phosphomethylpyrimidine synthase (EC 4.1.99.17). Genes: thiC (CYJ10_01900, A0A2N5CIQ2), thiC (EHF44_04590, A0A3G8GXN6), thiC (FOB72_13795, A0A5P2H527)
  5-amino-1-(5-phospho-beta-D-ribosyl)imidazole + S-adenosyl-L-methionine = 4-amino-2-methyl-5-(phosphooxymethyl)pyrimidine + CO + 5'-deoxyadenosine + formate + L-methionine + 3 H(+) [RHEA:24840]
Member: thiazole synthase (EC 2.8.1.10). Genes: thiG (CYJ10_01915, A0A2N5CIS5), thiG (EHF44_04575, A0A3G8GWY5), thiG (FOB72_13780, A0A5P2H5V7)
  [ThiS sulfur-carrier protein]-C-terminal-Gly-aminoethanethioate + 2-iminoacetate + 1-deoxy-D-xylulose 5-phosphate = [ThiS sulfur-carrier protein]-C-terminal Gly-Gly + 2-[(2R,5Z)-2-carboxy-4-methylthiazol-5(2H)-ylidene]ethyl phosphate + 2 H2O + H(+) [RHEA:26297]
Other members. Genes: thiD (CYJ10_01935, A0A2N5CIP0), thiD (EHF44_04555, A0A3G8GZN4), thiD (FOB72_13760, A0A5P2H7C8)
